Adenosylcobalamin biosynthesis in Aquabacterium lacunae

Class: Cofactor biosynthesis. Proteins placed by automatic annotation (unreviewed entries).

Sub-pathway: adenosylcobalamin from cob(II)yrinate a,c-diamide
Step 2 of 7: corrinoid adenosyltransferase (EC 2.5.1.17). Genes: cobO (EYS42_02020, A0A4Q9H5U6)
  2 cob(II)alamin + reduced [electron-transfer flavoprotein] + 2 ATP = 2 adenosylcob(III)alamin + 2 triphosphate + oxidized [electron-transfer flavoprotein] + 3 H(+) [RHEA:28671]
  2 cob(II)yrinate a,c diamide + reduced [electron-transfer flavoprotein] + 2 ATP = 2 adenosylcob(III)yrinate a,c-diamide + 2 triphosphate + oxidized [electron-transfer flavoprotein] + 3 H(+) [RHEA:11528]
Step 5 of 7: adenosylcobinamide-phosphate guanylyltransferase (EC 2.7.7.62); adenosylcobinamide kinase (EC 2.7.1.156). Genes: cobU (EYS42_02045, A0A4Q9H2J0)
  adenosylcob(III)inamide phosphate + GTP + H(+) = adenosylcob(III)inamide-GDP + diphosphate [RHEA:22712]
  adenosylcob(III)inamide + GTP = adenosylcob(III)inamide phosphate + GDP + H(+) [RHEA:15765]
  adenosylcob(III)inamide + ATP = adenosylcob(III)inamide phosphate + ADP + H(+) [RHEA:15769]
Step 7 of 7: adenosylcobinamide-GDP ribazoletransferase (EC 2.7.8.26). Genes: cobS (EYS42_01990, A0A4Q9H2W5)
  alpha-ribazole + adenosylcob(III)inamide-GDP = adenosylcob(III)alamin + GMP + H(+) [RHEA:16049]
  alpha-ribazole 5'-phosphate + adenosylcob(III)inamide-GDP = adenosylcob(III)alamin 5'-phosphate + GMP + H(+) [RHEA:23560]

Not placed at a step:
Other members. Genes: cobD (EYS42_02015, A0A4Q9H212), cobQ (EYS42_02005, A0A4Q9H3U1), cobD (EYS42_02770, A0A4Q9H410)
